# Protein modification > targeting peptide maturation > endomembrane system > SPC endoplasmic signal peptidase complex > component SPCs1

Organism: Phyllostachys edulis
Source: MapMan bin assignment (PLAZA 5.0)

Genes assigned to this bin (10):
- PH02Gene36610
- PH02Gene46445
- PH02Gene23247
- PH02Gene14384
- PH02Gene42211
- PH02Gene26674
- PH02Gene32940
- PH02Gene25867
- PH02Gene34774
- PH02Gene25586

Identifier: 18.11.1.1.2
Parent bin: Protein modification > targeting peptide maturation > endomembrane system > SPC endoplasmic signal peptidase complex
